MapMan bin: Photosynthesis > photophosphorylation > photosystem II > photosynthetic acclimation > acclimation factor activities > acclimation factor (APE)
Species: Setaria italica
Database: MapMan bin assignment (PLAZA 5.0)
Identifier: 1.1.1.5.5.2
Parent bin: Photosynthesis > photophosphorylation > photosystem II > photosynthetic acclimation > acclimation factor activities

Genes assigned to this bin (1):
- Seita.6G123900
